Organism: Davidia involucrata
Source: MapMan bin assignment (PLAZA 5.0)

Genes assigned to this bin (21):
Dinv04003, Dinv06585, Dinv12416, Dinv12441, Dinv12610, Dinv12611, Dinv13593, Dinv16861, Dinv16993, Dinv20323, Dinv28415, Dinv32488, Dinv35226, Dinv37489, Dinv37889, Dinv38804, Dinv41820, Dinv42344, Dinv42942, Dinv43158, Dinv43820

MapMan bin: Protein modification > phosphorylation > TKL protein kinase superfamily > RLCK-IX receptor-like protein kinase families > receptor-like protein kinase (RLCK-IXb)
Identifier: 18.4.1.39.2
Parent bin: Protein modification > phosphorylation > TKL protein kinase superfamily > RLCK-IX receptor-like protein kinase families
